Organism: Enterococcus gallinarum. Proteins placed by automatic annotation (unreviewed entries).

Member: beta-ketoacyl-[acyl-carrier-protein] synthase III (EC 2.3.1.180). Genes: fabH (NCTC12360_00330, A0A376GVA8)
  malonyl-[ACP] + acetyl-CoA + H(+) = 3-oxobutanoyl-[ACP] + CO2 + CoA [RHEA:12080]
Member: 3-oxoacyl-[acyl-carrier-protein] reductase (EC 1.1.1.100). Genes: fabG_1 (NCTC12360_00333, A0A376GV67)
  a (3R)-hydroxyacyl-[ACP] + NADP(+) = a 3-oxoacyl-[ACP] + NADPH + H(+) [RHEA:17397]
Member: beta-ketoacyl-[acyl-carrier-protein] synthase I (EC 2.3.1.41); beta-ketoacyl-[acyl-carrier-protein] synthase II (EC 2.3.1.179). Genes: fabF (NCTC12360_00334, A0A376GTN7)
  a fatty acyl-[ACP] + malonyl-[ACP] + H(+) = a 3-oxoacyl-[ACP] + holo-[ACP] + CO2 [RHEA:22836]
  (9Z)-hexadecenoyl-[ACP] + malonyl-[ACP] + H(+) = 3-oxo-(11Z)-octadecenoyl-[ACP] + holo-[ACP] + CO2 [RHEA:55040]
Other members. Genes: acpA (NCTC12360_00331, A0A1L8TXV8), acpP (NCTC12360_03038, A0A1L8U3L1), accB (NCTC12360_00335, A0A376H0K2)

Pathway: fatty acid biosynthesis (lipid metabolism) in Enterococcus gallinarum.
